AGORA2 Lactobacillus buchneri CD034: Pyrimidine catabolism
Organism: Lactobacillus buchneri CD034
10 reactions and 13 genes.
Reactions are grouped by the subsystem they have in other AGORA2 strains.

1. Cytosine Deaminase, EC 3.5.4.1
   cytosine + H2O + H+ -> Ammonium + uracil  (cytoplasm)
   Genes: LBUCD034_RS10330 or LBUCD034_RS00490 or codA
   Rhea 20608; KEGG R00974; MetaNetX MNXR96927

2. Pyrimidine-Nucleoside Phosphorylase (Uracil), EC 2.4.2.2, 2.4.2.3
   phosphate + Uridine <-> alpha-D-Ribose 1-phosphate + uracil  (cytoplasm)
   Genes: LBUCD034_RS08490 or WP_014940307.1
   Rhea 24391; KEGG R01876; MetaNetX MNXR103377

3. pyrimidine nucleoside phosphorylase cytosine, EC 2.4.2.2
   cytosine + alpha-D-Ribose 1-phosphate <-> Cytidine + phosphate  (cytoplasm)
   Genes: WP_014940307.1 or LBUCD034_RS08490
   MetaNetX MNXR4547

4. Cytidine Deaminase, EC 3.5.4.5
   Cytidine + H2O + H+ -> Ammonium + Uridine  (cytoplasm)
   Genes: LBUCD034_RS06260
   Rhea 16072; KEGG R01878; MetaNetX MNXR97039

5. dCMP deaminase irreversible
   dCMP + H2O + H+ -> dUMP + Ammonium  (cytoplasm)
   Genes: LBUCD034_RS03845 or WP_014939975.1

6. Deoxycytidine Deaminase, EC 3.5.4.5
   Deoxycytidine + H2O + H+ -> Deoxyuridine + Ammonium  (cytoplasm)
   Genes: LBUCD034_RS06260
   Rhea 13436; KEGG R02485; MetaNetX MNXR97207

7. DUTP Diphosphatase, EC 3.6.1.-, 3.6.1.23, 3.6.1.9
   dUTP + H2O -> dUMP + H+ + Diphosphate  (cytoplasm)
   Genes: LBUCD034_RS07480 or KE627_RS06255 or LBUCD034_RS11695
   Rhea 10251; KEGG R02100; MetaNetX MNXR97822

8. 5-Methylcytosine aminohydrolase, EC 3.5.4.1
   5-Methylcytosine + H2O + H+ -> Ammonium + Thymine  (cytoplasm)
   Genes: LBUCD034_RS10330 or LBUCD034_RS00490 or codA
   MetaNetX MNXR83288

9. 5, 6-Dihydrothymine:NAD+ Oxidoreductase, EC 1.3.1.1
   H+ + NADH + Thymine -> 5,6-dihydrothymine + NAD+  (cytoplasm)
   Genes: LBUCD034_RS01350 or WP_014939284.1
   KEGG R01414; MetaNetX MNXR105323

10. 5, 6-Dihydrouracil:NAD+ Oxidoreductase, EC 1.3.1.1
   5,6-dihydrouracil + NAD+ -> H+ + NADH + uracil  (cytoplasm)
   Genes: LBUCD034_RS01350 or WP_014939284.1
   MetaNetX MNXR5810